# Ribosome - Mandrillus leucophaeus (drill)
KEGG pathway mleu03010
Organism: Mandrillus leucophaeus (drill) (Eukaryotes > Animals > Mammals > Primates)
Derived from the reference map by orthology, which does not show that the pathway is active here.
Class: Genetic Information Processing > Translation

[Genes]
MRPL1 (105529133): large subunit ribosomal protein L1 [K02863]
105534161: large subunit ribosomal protein L10 [K02864]
MRPL10 (105553326): large subunit ribosomal protein L10 [K02864]
RPL10A (105544209): 60S ribosomal protein L10a isoform X1 [K02865]
105530269: 60S ribosomal protein L10-like [K02866]
105533549: 60S ribosomal protein L10-like isoform X1 [K02866]
RPL10 (105534269): LOW QUALITY PROTEIN: 60S ribosomal protein L10 [K02866]
105540016: 60S ribosomal protein L10-like isoform X1 [K02866]
105545404: 60S ribosomal protein L10-like [K02866]
RPL10L (105546542): 60S ribosomal protein L10-like isoform X1 [K02866]
105547138: 60S ribosomal protein L10-like [K02866]
MRPL11 (105544434): large subunit ribosomal protein L11 [K02867]
105542059: 60S ribosomal protein L12-like [K02870]
105544403: 60S ribosomal protein L12-like [K02870]
RPL12 (105545429): 60S ribosomal protein L12 isoform X1 [K02870]
RPL13A (105539146): 60S ribosomal protein L13a [K02872]
105546545: LOW QUALITY PROTEIN: 60S ribosomal protein L13a-like [K02872]
RPL13 (105533525): 60S ribosomal protein L13 isoform X1 [K02873]
MRPL14 (105544352): large subunit ribosomal protein L14 [K02874]
105533492: LOW QUALITY PROTEIN: 60S ribosomal protein L14-like [K02875]
RPL14 (105542663): 60S ribosomal protein L14 isoform X1 [K02875]
MRPL15 (105552431): large subunit ribosomal protein L15 [K02876]
RPL15 (105535635): 60S ribosomal protein L15 isoform X1 [K02877]
MRPL16 (105530733): large subunit ribosomal protein L16 [K02878]
MRPL17 (105533897): large subunit ribosomal protein L17 [K02879]
105531161: 60S ribosomal protein L17 isoform X1 [K02880]
MRPL18 (105536537): large subunit ribosomal protein L18 [K02881]
RPL18A (105546772): 60S ribosomal protein L18a isoform X1 [K02882]
RPL18 (105539177): 60S ribosomal protein L18 isoform X1 [K02883]
105546810: 60S ribosomal protein L18-like [K02883]
105532597: LOW QUALITY PROTEIN: 60S ribosomal protein L19 [K02885]
RPL19 (105542994): 60S ribosomal protein L19 isoform X1 [K02885]
MRPL2 (105544323): large subunit ribosomal protein L2 [K02886]
MRPL20 (105555194): large subunit ribosomal protein L20 [K02887]
MRPL21 (105544495): large subunit ribosomal protein L21 [K02888]
RPL21 (105553802): 60S ribosomal protein L21 [K02889]
MRPL22 (105540569): large subunit ribosomal protein L22 [K02890]
RPL22 (105540507): 60S ribosomal protein L22 [K02891]
105542968: 60S ribosomal protein L22-like [K02891]
RPL22L1 (105552597): 60S ribosomal protein L22-like 1 [K02891]
105545327: large subunit ribosomal protein L23 [K02892]
RPL23A (105552022): 60S ribosomal protein L23a isoform X1 [K02893]
105554747: 60S ribosomal protein L23a [K02893]
RPL23 (105542988): 60S ribosomal protein L23 [K02894]
MRPL24 (105548660): large subunit ribosomal protein L24 [K02895]
RSL24D1 (105544185): probable ribosome biogenesis protein RLP24 [K02896]
RPL24 (105547262): 60S ribosomal protein L24 isoform X1 [K02896]
105537619: 60S ribosomal protein L26-like [K02898]
RPL26L1 (105544982): 60S ribosomal protein L26-like 1 [K02898]
RPL26 (105549836): 60S ribosomal protein L26 [K02898]
105551778: 60S ribosomal protein L26-like [K02898]
MRPL27 (105553259): large subunit ribosomal protein L27 [K02899]
105528160: 60S ribosomal protein L27a-like [K02900]
RPL27A (105554014): 60S ribosomal protein L27a isoform X1 [K02900]
RPL27 (105552928): 60S ribosomal protein L27 [K02901]
MRPL28 (105529687): large subunit ribosomal protein L28 [K02902]
RPL28 (105551633): 60S ribosomal protein L28 isoform X1 [K02903]
105531252: 60S ribosomal protein L29-like [K02905]
105537567: 60S ribosomal protein L29-like [K02905]
105539779: 60S ribosomal protein L29-like [K02905]
RPL29 (105544021): 60S ribosomal protein L29 [K02905]
105548275: 60S ribosomal protein L29-like [K02905]
105548766: 60S ribosomal protein L29-like [K02905]
MRPL3 (105538167): large subunit ribosomal protein L3 [K02906]
MRPL30 (105531646): large subunit ribosomal protein L30 [K02907]
RPL30 (105553847): 60S ribosomal protein L30 isoform X1 [K02908]
RPL31 (105531629): 60S ribosomal protein L31 [K02910]
MRPL32 (105550243): large subunit ribosomal protein L32 [K02911]
105530063: 60S ribosomal protein L32-like [K02912]
RPL32 (105542180): 60S ribosomal protein L32 isoform X1 [K02912]
105547784: 60S ribosomal protein L32 [K02912]
MRPL33 (105533962): large subunit ribosomal protein L33 [K02913]
MRPL34 (105546710): large subunit ribosomal protein L34 [K02914]
RPL34 (105546579): 60S ribosomal protein L34 [K02915]
MRPL35 (105532829): large subunit ribosomal protein L35 [K02916]
RPL35A (105538776): 60S ribosomal protein L35a [K02917]
RPL35 (105545662): 60S ribosomal protein L35 [K02918]
105546887: 60S ribosomal protein L35-like isoform X1 [K02918]
MRPL36 (105531488): large subunit ribosomal protein L36 [K02919]
RPL36 (105530050): 60S ribosomal protein L36 [K02920]
105542742: putative 60S ribosomal protein L36-like 1 [K02920]
RPL37A (105528090): 60S ribosomal protein L37a [K02921]
105531786: putative 60S ribosomal protein L37a [K02921]
105548332: putative 60S ribosomal protein L37a [K02921]
RPL37 (105529231): 60S ribosomal protein L37 [K02922]
105546026: LOW QUALITY PROTEIN: 60S ribosomal protein L38-like [K02923]
RPL38 (105555286): 60S ribosomal protein L38 [K02923]
105532761: putative 60S ribosomal protein L39-like 5 [K02924]
105534572: 60S ribosomal protein L39 [K02924]
105547147: 60S ribosomal protein L39-like [K02924]
RPL3L (105529790): 60S ribosomal protein L3-like [K02925]
RPL3 (105538857): 60S ribosomal protein L3 [K02925]
105544539: 60S ribosomal protein L3-like isoform X1 [K02925]
MRPL4 (105549734): large subunit ribosomal protein L4 [K02926]
105531859: ubiquitin-like [K02927]
105535607: ubiquitin-60S ribosomal protein L40-like [K02927]
UBA52 (105547071): ubiquitin-60S ribosomal protein L40 isoform X1 [K02927]
RPL41 (105531955): 60S ribosomal protein L41 [K02928]
105528163: 60S ribosomal protein L36a isoform X1 [K02929]
105528197: 60S ribosomal protein L36a-like [K02929]
105531639: 60S ribosomal protein L36a-like [K02929]
105534029: 60S ribosomal protein L36a-like [K02929]
105534031: 60S ribosomal protein L36a-like [K02929]
105540238: 60S ribosomal protein L36a-like [K02929]
105540652: 60S ribosomal protein L36a-like [K02929]
105541669: 60S ribosomal protein L36a-like [K02929]
105552653: 60S ribosomal protein L36a-like [K02929]
RPL36AL (105554523): 60S ribosomal protein L36a-like [K02929]
RPL4 (105530775): 60S ribosomal protein L4 [K02930]
105531993: LOW QUALITY PROTEIN: 60S ribosomal protein L5-like [K02932]
105532128: 60S ribosomal protein L5-like [K02932]
RPL5 (105547800): 60S ribosomal protein L5 [K02932]
105545531: LOW QUALITY PROTEIN: 60S ribosomal protein L6-like [K02934]
RPL6 (105552313): 60S ribosomal protein L6 [K02934]
MRPL12 (105549487): large subunit ribosomal protein L7/L12 [K02935]
105536620: 60S ribosomal protein L7-like isoform X1 [K02937]
105548816: LOW QUALITY PROTEIN: 60S ribosomal protein L7-like [K02937]
RPL8 (105536369): 60S ribosomal protein L8 [K02938]
MRPL9 (105534715): large subunit ribosomal protein L9 [K02939]
RPL9 (105542147): 60S ribosomal protein L9 isoform X1 [K02940]
105553596: 60S ribosomal protein L9-like [K02940]
RPLP0 (105527925): 60S acidic ribosomal protein P0 isoform X1 [K02941]
105528145: 60S acidic ribosomal protein P1 isoform X1 [K02942]
RPLP1 (105531111): 60S acidic ribosomal protein P1 isoform X1 [K02942]
105534561: 60S acidic ribosomal protein P1-like [K02942]
105536019: 60S acidic ribosomal protein P1-like [K02942]
105548272: 60S acidic ribosomal protein P1-like isoform X1 [K02942]
RPLP2 (105549348): 60S acidic ribosomal protein P2 [K02943]
105544190: 40S ribosomal protein S10 isoform X1 [K02947]
MRPS11 (105544048): small subunit ribosomal protein S11 [K02948]
RPS11 (105539147): 40S ribosomal protein S11 [K02949]
105553255: 40S ribosomal protein S11-like [K02949]
MRPS12 (105534593): small subunit ribosomal protein S12 [K02950]
RPS12 (105531095): 40S ribosomal protein S12 [K02951]
105539471: 40S ribosomal protein S12 [K02951]
RPS13 (105548765): 40S ribosomal protein S13 isoform X1 [K02953]
MRPS14 (105540722): small subunit ribosomal protein S14 [K02954]
RPS14 (105543425): 40S ribosomal protein S14 isoform X1 [K02955]
MRPS15 (105545943): small subunit ribosomal protein S15 [K02956]
RPS15A (105536665): 40S ribosomal protein S15a [K02957]
RPS15 (105551949): 40S ribosomal protein S15 isoform X1 [K02958]
105554142: LOW QUALITY PROTEIN: 40S ribosomal protein S15-like [K02958]
MRPS16 (105547494): small subunit ribosomal protein S16 [K02959]
105530030: 40S ribosomal protein S16-like isoform X1 [K02960]
105530061: 40S ribosomal protein S16-like isoform X1 [K02960]
RPS16 (105534609): 40S ribosomal protein S16 isoform X1 [K02960]
105541066: LOW QUALITY PROTEIN: 40S ribosomal protein S16 [K02960]
MRPS17 (105530989): small subunit ribosomal protein S17 [K02961]
105534962: 40S ribosomal protein S17-like [K02962]
105539569: 40S ribosomal protein S17-like [K02962]
RPS17 (105554286): 40S ribosomal protein S17 isoform X1 [K02962]
105540755: small subunit ribosomal protein S18 [K02963]
MRPS18C (105543480): small subunit ribosomal protein S18 [K02963]
105539747: 40S ribosomal protein S18-like [K02964]
RPS18 (105544166): 40S ribosomal protein S18 [K02964]
RPS19 (105541897): 40S ribosomal protein S19 [K02966]
MRPS2 (105543235): small subunit ribosomal protein S2 [K02967]
RPS20 (105552061): 40S ribosomal protein S20 isoform X1 [K02969]
MRPS21 (105534794): small subunit ribosomal protein S21 [K02970]
105531258: 40S ribosomal protein S21-like [K02971]
RPS21 (105548359): 40S ribosomal protein S21 isoform X1 [K02971]
RPS23 (105551293): 40S ribosomal protein S23 isoform X1 [K02973]
RPS24 (105535690): 40S ribosomal protein S24 isoform X1 [K02974]
RPS25 (105528293): 40S ribosomal protein S25 [K02975]
105551289: 40S ribosomal protein S25 [K02975]
RPS26 (105531952): 40S ribosomal protein S26 [K02976]
105536979: 40S ribosomal protein S26-like [K02976]
105545901: 40S ribosomal protein S26-like [K02976]
105549775: 40S ribosomal protein S26-like isoform X1 [K02976]
105536598: ubiquitin-40S ribosomal protein S27a [K02977]
RPS27A (105551330): ubiquitin-40S ribosomal protein S27a [K02977]
105547076: 40S ribosomal protein S27-like [K02978]
105552409: 40S ribosomal protein S27-like [K02978]
RPS27 (105554057): 40S ribosomal protein S27 [K02978]
RPS28 (105529171): 40S ribosomal protein S28 [K02979]
105554519: 40S ribosomal protein S29-like isoform X1 [K02980]
105554520: 40S ribosomal protein S29 [K02980]
RPS2 (105529743): 40S ribosomal protein S2 [K02981]
105530441: 40S ribosomal protein S2-like [K02981]
105540530: 40S ribosomal protein S2-like isoform X1 [K02981]
105551043: 40S ribosomal protein S2 isoform X1 [K02981]
FAU (105549132): ubiquitin-like protein fubi and ribosomal protein S30 isoform X1 [K02983]
105530562: 40S ribosomal protein S3a-like [K02984]
RPS3A (105534513): 40S ribosomal protein S3a [K02984]
105550618: 40S ribosomal protein S3a-like isoform X1 [K02984]
RPS3 (105555214): 40S ribosomal protein S3 isoform X1 [K02985]
105538416: 40S ribosomal protein S4, X isoform-like [K02987]
RPS4X (105539122): 40S ribosomal protein S4, X isoform isoform X1 [K02987]
MRPS5 (105531712): small subunit ribosomal protein S5 [K02988]
RPS5 (105531200): 40S ribosomal protein S5 isoform X1 [K02989]
MRPS6 (105553172): small subunit ribosomal protein S6 [K02990]
RPS6 (105548579): 40S ribosomal protein S6 isoform X1 [K02991]
MRPS7 (105538026): small subunit ribosomal protein S7 [K02992]
RPS7 (105548597): 40S ribosomal protein S7 isoform X1 [K02993]
105546780: 40S ribosomal protein S8 [K02995]
RPS8 (105555081): 40S ribosomal protein S8 isoform X1 [K02995]
MRPS9 (105531602): small subunit ribosomal protein S9 [K02996]
RPS9 (105539269): 40S ribosomal protein S9 [K02997]
105528325: 40S ribosomal protein SA-like [K02998]
105529396: 40S ribosomal protein SA-like [K02998]
105535820: LOW QUALITY PROTEIN: 40S ribosomal protein SA-like [K02998]
105544598: 40S ribosomal protein SA-like [K02998]
RACK1 (105531521): guanine nucleotide-binding protein subunit beta-2-like 1 isoform X1 [K14753]
MRPL58 (105527873): peptidyl-tRNA hydrolase ICT1 (large subunit ribosomal protein L58) [K15033; EC 3.1.1.29]
105544041: peptidyl-tRNA hydrolase ICT1 (large subunit ribosomal protein L58) [K15033; EC 3.1.1.29]
AURKAIP1 (105555180): aurora kinase A-interacting protein isoform X1 [K16830]
MRPS22 (105552769): small subunit ribosomal protein S22 [K17401]
MRPS23 (105539100): small subunit ribosomal protein S23 [K17402]
MRPS24 (105541935): small subunit ribosomal protein S24 [K17403]
MRPS25 (105542203): small subunit ribosomal protein S25 [K17404]
MRPS26 (105536193): small subunit ribosomal protein S26 [K17405]
MRPS27 (105543364): small subunit ribosomal protein S27 [K17406]
MRPS28 (105545999): small subunit ribosomal protein S28 [K17407]
DAP3 (105537594): small subunit ribosomal protein S29 [K17408]
MRPS30 (105532542): small subunit ribosomal protein S30 [K17409]
MRPS31 (105546920): small subunit ribosomal protein S31 [K17410]
MRPS33 (105550512): small subunit ribosomal protein S33 [K17411]
105553405: small subunit ribosomal protein S33 [K17411]
MRPS34 (105529733): small subunit ribosomal protein S34 [K17412]
MRPS35 (105555442): small subunit ribosomal protein S35 [K17413]
KGD4 (105543383): small subunit ribosomal protein S36 [K17414]
MRPL37 (105534892): large subunit ribosomal protein L37 [K17418]
MRPL38 (105540865): large subunit ribosomal protein L38 [K17419]
MRPL39 (105545471): large subunit ribosomal protein L39 [K17420]
MRPL41 (105543299): large subunit ribosomal protein L41 [K17422]
MRPL42 (105548923): large subunit ribosomal protein L42 [K17423]
MRPL43 (105537758): large subunit ribosomal protein L43 [K17424]
MRPL44 (105550182): large subunit ribosomal protein L44 [K17425; EC 3.1.26.-]
MRPL46 (105544049): large subunit ribosomal protein L46 [K17427]
105529085: large subunit ribosomal protein L47 [K17428]
MRPL47 (105539935): large subunit ribosomal protein L47 [K17428]
MRPL48 (105551059): large subunit ribosomal protein L48 [K17429]
105532775: large subunit ribosomal protein L49 [K17430]
MRPL49 (105549130): large subunit ribosomal protein L49 [K17430]
MRPL50 (105546768): large subunit ribosomal protein L50 [K17431]
MRPL51 (105541787): large subunit ribosomal protein L51 [K17432]
MRPL52 (105547168): large subunit ribosomal protein L52 [K17433]
MRPL54 (105530094): large subunit ribosomal protein L54 [K17435]
MRPL55 (105528813): large subunit ribosomal protein L55 [K17436]
PTCD3 (105532827): pentatricopeptide repeat domain-containing protein 3 (small subunit ribosomal protein S39) [K17659]
